Pentose phosphate pathway in Candidatus Electronema aureum

Class: Carbohydrate degradation. Proteins placed by automatic annotation (unreviewed entries).

Sub-pathway: D-glyceraldehyde 3-phosphate and beta-D-fructose 6-phosphate from D-ribose 5-phosphate and D-xylulose 5-phosphate (non-oxidative stage)
Step 2 of 3: transaldolase (EC 2.2.1.2). Genes: tal (CDV28_10568, A0A521G409)
  D-sedoheptulose 7-phosphate + D-glyceraldehyde 3-phosphate = D-erythrose 4-phosphate + beta-D-fructose 6-phosphate [RHEA:17053]

Sub-pathway: D-ribulose 5-phosphate from D-glucose 6-phosphate (oxidative stage)
Step 1 of 3: glucose-6-phosphate dehydrogenase (NADP(+)) (EC 1.1.1.49); glucose-6-phosphate dehydrogenase [NAD(P)(+)] (EC 1.1.1.363). Genes: zwf (CDV28_10270, A0A521G4J8)
  D-glucose 6-phosphate + NADP(+) = 6-phospho-D-glucono-1,5-lactone + NADPH + H(+) [RHEA:15841]
Step 2 of 3: 6-phosphogluconolactonase (EC 3.1.1.31). Genes: pgl (CDV28_11525, A0A521G1J6)
  6-phospho-D-glucono-1,5-lactone + H2O = 6-phospho-D-gluconate + H(+) [RHEA:12556]
